Monobactam biosynthesis - Enterococcus cecorum
KEGG pathway ecec00261
Organism: Enterococcus cecorum (Prokaryotes > Bacteria > Bacilli > Enterococcus)
Genes are placed on KEGG's reference pathway by orthology. The organism may not use every step.
Class: Metabolism > Biosynthesis of other secondary metabolites

## Reactions
L-Aspartate => 4-Phospho-L-aspartate. ATP + L-Aspartate <=> ADP + 4-Phospho-L-aspartate (R00480, EC 2.7.2.4). Catalysed by aspartate kinase: thrA (NCTC12421_00702).
Pyruvate + L-Aspartate 4-semialdehyde => (2S,4S)-4-Hydroxy-2,3,4,5-tetrahydrodipicolinate. L-Aspartate 4-semialdehyde + Pyruvate <=> (2S,4S)-4-Hydroxy-2,3,4,5-tetrahydrodipicolinate + H2O (R10147, EC 4.3.3.7). Catalysed by 4-hydroxy-tetrahydrodipicolinate synthase: dapA_1 (NCTC12421_01708).
(2S,4S)-4-Hydroxy-2,3,4,5-tetrahydrodipicolinate => 2,3,4,5-Tetrahydrodipicolinate. 2,3,4,5-Tetrahydrodipicolinate + NAD+ + H2O <=> (2S,4S)-4-Hydroxy-2,3,4,5-tetrahydrodipicolinate + NADH + H+ (R04198, EC 1.17.1.8). Catalysed by 4-hydroxy-tetrahydrodipicolinate reductase: dapB (NCTC12421_01707).
(2S,4S)-4-Hydroxy-2,3,4,5-tetrahydrodipicolinate => 2,3,4,5-Tetrahydrodipicolinate. 2,3,4,5-Tetrahydrodipicolinate + NADP+ + H2O <=> (2S,4S)-4-Hydroxy-2,3,4,5-tetrahydrodipicolinate + NADPH + H+ (R04199, EC 1.17.1.8). Catalysed by 4-hydroxy-tetrahydrodipicolinate reductase: dapB.

## Other genes on the map
asd (NCTC12421_01715): aspartate semialdehyde dehydrogenase [K00133; EC 1.2.1.11]
